Protein pupylation in Planobispora rosea

Class: Protein modification. Proteins placed by automatic annotation (unreviewed entries).

Other members. Genes: pafA (Pro02_20650, A0A8J3WCB3)
